External stimuli response > pathogen > pattern-triggered immunity (PTI) network > fungal elicitor response
Hordeum vulgare, MapMan bin assignment (PLAZA 5.0)

Identifier: 26.9.1.2
Parent bin: External stimuli response > pathogen > pattern-triggered immunity (PTI) network
Child terms with annotated genes: External stimuli response > pathogen > pattern-triggered immunity (PTI) network > fungal elicitor response > CERK1-LYK5 chitin receptor complex (2); External stimuli response > pathogen > pattern-triggered immunity (PTI) network > fungal elicitor response > chitin receptor protein kinase (CEBiP) (2); External stimuli response > pathogen > pattern-triggered immunity (PTI) network > fungal elicitor response > protein kinase (PBL27/RLCK185) (6)

External stimuli response > pathogen > pattern-triggered immunity (PTI) network > fungal elicitor response > CERK1-LYK5 chitin receptor complex (2):
- Horvu_MOREX_6H01G607100
- Horvu_MOREX_7H01G335500

External stimuli response > pathogen > pattern-triggered immunity (PTI) network > fungal elicitor response > chitin receptor protein kinase (CEBiP) (2):
- Horvu_MOREX_5H01G512000
- Horvu_MOREX_4H01G480300

External stimuli response > pathogen > pattern-triggered immunity (PTI) network > fungal elicitor response > protein kinase (PBL27/RLCK185) (6):
Horvu_MOREX_1H01G367100 Horvu_MOREX_2H01G084600 Horvu_MOREX_2H01G133800 Horvu_MOREX_2H01G422000 Horvu_MOREX_3H01G235100 Horvu_MOREX_3H01G619400
